Organism: Adlercreutzia muris. Proteins placed by automatic annotation (unreviewed entries).

Sub-pathway: isopentenyl diphosphate from 1-deoxy-D-xylulose 5-phosphate
Step 1 of 6: 1-deoxy-D-xylulose-5-phosphate reductoisomerase (EC 1.1.1.267). Genes: dxr (F8D48_00525, A0A7C8BT39)
  2-C-methyl-D-erythritol 4-phosphate + NADP(+) = 1-deoxy-D-xylulose 5-phosphate + NADPH + H(+) [RHEA:13717]
Step 2 of 6: 2-C-methyl-D-erythritol 4-phosphate cytidylyltransferase (EC 2.7.7.60). Genes: ispD (F8D48_01005, A0A7C8FXP6)
  2-C-methyl-D-erythritol 4-phosphate + CTP + H(+) = 4-CDP-2-C-methyl-D-erythritol + diphosphate [RHEA:13429]
Step 3 of 6: 4-(cytidine 5'-diphospho)-2-C-methyl-D-erythritol kinase (EC 2.7.1.148). Genes: ispE (F8D48_05625, A0A7C8BSL7)
  4-CDP-2-C-methyl-D-erythritol + ATP = 4-CDP-2-C-methyl-D-erythritol 2-phosphate + ADP + H(+) [RHEA:18437]
Step 4 of 6: 2-C-methyl-D-erythritol 2,4-cyclodiphosphate synthase (EC 4.6.1.12). Genes: ispF (F8D48_01000, A0A7C8FXR9)
  4-CDP-2-C-methyl-D-erythritol 2-phosphate = 2-C-methyl-D-erythritol 2,4-cyclic diphosphate + CMP [RHEA:23864]
Step 5 of 6: (E)-4-hydroxy-3-methylbut-2-enyl-diphosphate synthase (flavodoxin) (EC 1.17.7.3). Genes: ispG (F8D48_00540, A0A7C8BSF9)
  (2E)-4-hydroxy-3-methylbut-2-enyl diphosphate + oxidized [flavodoxin] + H2O + 2 H(+) = 2-C-methyl-D-erythritol 2,4-cyclic diphosphate + reduced [flavodoxin] [RHEA:43604]
Step 6 of 6: 4-hydroxy-3-methylbut-2-enyl diphosphate reductase (EC 1.17.7.4). Genes: ispH (F8D48_08385, A0A7C8BQI1)
  isopentenyl diphosphate + 2 oxidized [2Fe-2S]-[ferredoxin] + H2O = (2E)-4-hydroxy-3-methylbut-2-enyl diphosphate + 2 reduced [2Fe-2S]-[ferredoxin] + 2 H(+) [RHEA:24488]
  dimethylallyl diphosphate + 2 oxidized [2Fe-2S]-[ferredoxin] + H2O = (2E)-4-hydroxy-3-methylbut-2-enyl diphosphate + 2 reduced [2Fe-2S]-[ferredoxin] + 2 H(+) [RHEA:24825]

Pathway: isopentenyl diphosphate biosynthesis via DXP pathway (isoprenoid biosynthesis) in Adlercreutzia muris.
